Protein modification > cysteine disulfide formation > endoplasmic reticulum > protein disulfide isomerase (PDI-S)
Populus trichocarpa, MapMan bin assignment (PLAZA 5.0)

Identifier: 18.12.1.6
Parent bin: Protein modification > cysteine disulfide formation > endoplasmic reticulum

Genes assigned to this bin (2):
- LOC7478863 (probable protein disulfide-isomerase A6)
- LOC7491269 (probable protein disulfide-isomerase A6)
